# Coenzyme metabolism > chlorophyll metabolism > chlorophyll biosynthesis > divinyl chlorophyllide-a 8-vinyl-reductase (DVR)

Organism: Micromonas commoda
Source: MapMan bin assignment (PLAZA 5.0)

Genes assigned to this bin (1):
- MCO03G528

Identifier: 7.13.1.7
Parent bin: Coenzyme metabolism > chlorophyll metabolism > chlorophyll biosynthesis
